A KEGG organism pathway
Organism: Hydrogenovibrio marinus (Prokaryotes > Bacteria > other Gammaproteobacteria > Hydrogenovibrio)
Derived from the reference map by orthology, which does not show that the pathway is active here.

Genes
- HVMH_1068: ATPase [K01539; EC 7.2.2.13]
- eno (HVMH_1263): enolase [K01689; EC 4.2.1.11]

The pathway described above: Cytoskeleton in muscle cells - Hydrogenovibrio marinus
KEGG pathway hmar04820
Class: Cellular Processes > Cell motility
